Metabolic network seed_Opt85962_1 of Helicobacter pylori (strain ATCC 700392 / 26695) (Campylobacter pylori): one group of reactions.

- L-Aspartate-4-semialdehyde hydro-lyase (adding pyruvate and cyclizing) (rxn01644): pyruvate + L-aspartate 4-semialdehyde => H(+) + (S)-2,3-dihydrodipicolinate + 2 H2O [cytoplasm]. Genes: peg.1000
- Pyridoxal 5-phosphate synthase (rxn05144): D-glyceraldehyde 3-phosphate + D-ribulose 5-phosphate + L-glutamine => pyridoxal 5'-phosphate + H(+) + L-glutamate + phosphate + 3 H2O [cytoplasm]
- L-serine ammonia-lyase (rxn00165): L-serine => pyruvate + NH4(+) [cytoplasm]. Genes: peg.130
- 1-(5'-Phosphoribosyl)-5-amino-4-(N-succinocarboxamide)-imidazole AMP-lyase (rxn03136): 5-amino-1-(5-phospho-beta-D-ribosyl)imidazole-4-carboxamide + fumarate <=> (2S)-2-[5-amino-1-(5-phospho-beta-D-ribosyl)imidazole-4-carboxamido]succinate [cytoplasm]. Genes: peg.1099
- N6-(1,2-dicarboxyethyl)AMP AMP-lyase (fumarate-forming) (rxn00800): N6-(1,2-Dicarboxyethyl)-AMP <=> AMP + 4 H(+) + fumarate [cytoplasm]. Genes: peg.1099
- L-Aspartate ammonia-lyase (rxn00347): L-aspartate <=> NH4(+) + fumarate [cytoplasm]. Genes: peg.641

Group: Lyases: carbon-nitrogen lyases (EC 4.3)
